Organism: Natrinema limicola JCM 13563. Proteins placed by automatic annotation (unreviewed entries).

Member: trehalose-phosphatase (EC 3.1.3.12). Genes: C476_08418 (M0CH24)
  alpha,alpha-trehalose 6-phosphate + H2O = alpha,alpha-trehalose + phosphate [RHEA:23420]

Pathway: trehalose biosynthesis (glycan biosynthesis) in Natrinema limicola JCM 13563.
